Gene set: UNKNOWN_FUNCTION_KINASE_PPC:4.5.8
Species: Gossypium arboreum
Database: PlantGSEA
Description: PPC:4.5.8 Unknown Function Kinase

Genes (9):
Cotton_A_02736, Cotton_A_07624, Cotton_A_15851, Cotton_A_23503, Cotton_A_29534, Cotton_A_32071, Cotton_A_33424, Cotton_A_36932, Cotton_A_38243
